EIF5A hypusination in Rhodnius neglectus

Class: Protein modification. Proteins placed by automatic annotation (unreviewed entries).

Member: deoxyhypusine monooxygenase (EC 1.14.99.29). Genes: A0A0P4W1H6
  [eIF5A protein]-deoxyhypusine + AH2 + O2 = [eIF5A protein]-hypusine + A + H2O [RHEA:14101]
